# Protein modification > phosphorylation > TKL protein kinase superfamily > receptor-like protein kinase (RLCK-II)

Organism: Physcomitrium patens
Source: MapMan bin assignment (PLAZA 5.0)

Genes assigned to this bin (2):
- LOC112287101 (putative serine/threonine-protein kinase PBL18)
- LOC112292290 (putative serine/threonine-protein kinase PBL18)

Identifier: 18.4.1.33
Parent bin: Protein modification > phosphorylation > TKL protein kinase superfamily
